nonaprenyl diphosphate biosynthesis III

Organism: Zea mays
Source: MaizeCyc Gramene table (computationally predicted pathway/genome database)
The source copy stores no step order; order and directions below are inferred from shared metabolites.

Steps:
1. (2E,6E)-farnesyl diphosphate + 3 3-methylbut-3-en-1-yl diphosphate => all-trans-hexaprenyl diphosphate + 3 diphosphate (EC 2.5.1.83; TRANS-PENTAPRENYLTRANSFERASE-RXN)
   enzyme: trans-pentaprenyltranstransferase, encoded by GBWI-64163, GBWI-82519, GBWI-70070
2. (2E,6E)-farnesyl diphosphate + 3-methylbut-3-en-1-yl diphosphate => geranylgeranyl diphosphate + diphosphate (EC 2.5.1.29; FARNESYLTRANSTRANSFERASE-RXN)
   enzyme: Heptaprenyl diphosphate synthase, encoded by GBWI-64163, GBWI-82519, GBWI-70070
   enzyme: Farnesyltranstransferase, encoded by GBWI-70932, GBWI-54333, GBWI-60291, GBWI-81093, GBWI-80676, GBWI-76335, GBWI-67888
3. (2E,6E)-farnesyl diphosphate + 4 3-methylbut-3-en-1-yl diphosphate => all-trans-heptaprenyl diphosphate + 4 diphosphate (EC 2.5.1.30; TRANS-HEXAPRENYLTRANSTRANSFERASE-RXN)
   enzyme: Heptaprenyl diphosphate synthase, encoded by GBWI-64163, GBWI-82519, GBWI-70070

Genes (10): GBWI-64163, GBWI-82519, GBWI-70070, GBWI-70932, GBWI-54333, GBWI-60291, GBWI-81093, GBWI-80676, GBWI-76335, GBWI-67888

Identifier: PWY-5805-ARA
